Riboflavin metabolism in Schaalia meyeri
Subsystem of 52773.3 (emmamglass/PATHGENN), a genome-scale metabolic model of Schaalia meyeri. It holds 4 reactions and 7 genes.
The model file names no subsystems; reactions are grouped by the subsystem or pathway that their identifiers have in BiGG, VMH, KEGG or MetaCyc, so a group may be only a fragment of its pathway.
The model names genes by KEGG entries, such as tdf:H9L22_12865. These are probably homologs, not this organism's own genes.

reaction | equation | compartment | EC | gene rule | PMID
5-amino-6-(5-phosphoribitylamino)uracil phosphatase | 5-Amino-6--5-phosphoribitylaminouracil + H2O → 4--1-D-Ribitylamino-5-aminouracil + Phosphate | cytosol | 3.1.3.-, 3.1.3.104 | tdf:H9L22_12865 or enx:NI40_006665 or erm:EYR00_04730 or lys:LBYS11_03475 | -
ATP:riboflavin 5'-phosphotransferase | Riboflavin + ATP ⇌ FMN + ADP | cytosol | 2.7.1.26 | sbr:SY1_23010 or amy:ADJ76_01885 or clo:HMPREF0868_0253 | -
ATP:FMN adenylyltransferase | ATP + FMN → FAD + PPi | cytosol | 2.7.7.2 | sbr:SY1_23010 or amy:ADJ76_01885 or clo:HMPREF0868_0253 | -
Fmn Hydrolase | H2O + FMN → Phosphate + H+ + Riboflavin | cytosol | 3.1.3.-, 3.1.3.102, 3.1.3.2 | enx:NI40_006665 or erm:EYR00_04730 | -

Genes: tdf:H9L22_12865, enx:NI40_006665, erm:EYR00_04730, lys:LBYS11_03475, sbr:SY1_23010, amy:ADJ76_01885, clo:HMPREF0868_0253